Hydrolases: acting on carbon-phosphorus bonds (EC 3.11) in the metabolic network seed_Seed220668_1 of Lactiplantibacillus plantarum (strain ATCC BAA-793 / NCIMB 8826 / WCFS1) (Lactobacillus plantarum)

- 2-Phosphonoacetaldehyde phosphonohydrolase (rxn00537): phosphonoacetaldehyde + H2O => H(+) + acetaldehyde + phosphate [cytoplasm]. Genes: peg.604. EC 3.11.1.1
